Lipid metabolism > lipid degradation > triacylglycerol lipase activities > diacyl-/triacylglycerol lipase activities > lipase (LIP)
Miscanthus sinensis, MapMan bin assignment (PLAZA 5.0)

Identifier: 5.7.1.2.2
Parent bin: Lipid metabolism > lipid degradation > triacylglycerol lipase activities > diacyl-/triacylglycerol lipase activities

Genes assigned to this bin (8):
Misin04G129100, Misin13G161900, Misin18G200200, Misin12G040500, Misin11G035600, Misin19G210800, Misin07G259600, Misin03G112200
